Organism: Ulvibacterium marinum. Proteins placed by automatic annotation (unreviewed entries).

Sub-pathway: malonyl-CoA from acetyl-CoA
Step 1 of 1: biotin carboxylase (EC 6.3.4.14). Genes: accC (D7Z94_03655, A0A3B0CCT8)
  N(6)-biotinyl-L-lysyl-[protein] + hydrogencarbonate + ATP = N(6)-carboxybiotinyl-L-lysyl-[protein] + ADP + phosphate + H(+) [RHEA:13501]
Step 1 of 1: acetyl-CoA carboxytransferase (EC 2.1.3.15). Genes: accD (D7Z94_19750, A0A3B0C1X8), accA (D7Z94_18945, A0A3B0C3H6)
  N(6)-carboxybiotinyl-L-lysyl-[protein] + acetyl-CoA = N(6)-biotinyl-L-lysyl-[protein] + malonyl-CoA [RHEA:54728]

Not placed at a step:
Other members. Genes: accC (D7Z94_24145, A0A3B0BU56)

Pathway: malonyl-CoA biosynthesis (lipid metabolism) in Ulvibacterium marinum.
